A KEGG organism pathway
Organism: Propioniciclava coleopterorum (Prokaryotes > Bacteria > Actinomycetota > Propioniciclava)
Genes are placed on KEGG's reference pathway by orthology. The organism may not use every step.
Only part of this genome's gene assignments is listed here.

Interactions and regulation (reference wiring, genes placed by orthology)
* Arbutin/Salicin is linked to G7070_01075 [bglF] (relation type not given).
* G7070_01075 [bglF] is linked to Arbutin 6-phosphate/Salicin 6-phosphate (relation type not given).
* Ascorbate is linked to G7070_01955 [ulaC] (relation type not given).
* G7070_01955 [ulaC] is linked to L-Ascorbate 6-phosphate (relation type not given).

Genes
* G7070_01075: PTS transporter subunit EIIC [K02757; EC 2.7.1.-]
* G7070_00415: PTS transporter subunit EIIA [K02768; EC 2.7.1.202]
* G7070_01955: PTS transporter subunit EIIA [K02821; EC 2.7.1.194]
* ptsP (G7070_05730): phosphoenolpyruvate-protein phosphotransferase (PTS system enzyme I) [K08483; EC 2.7.3.9]

Name of this pathway: Phosphotransferase system (PTS) - Propioniciclava coleopterorum
KEGG pathway prv02060
Class: Environmental Information Processing > Membrane transport
